Mimivirus reunion isolate Queen

Carbohydrate-active enzymes of this genome, by CAZy family (locus or protein name [GenBank protein]).
Taxonomy ID: 2813486
Lineage: Viruses; Varidnaviria; Bamfordvirae; Nucleocytoviricota; Megaviricetes; Imitervirales; Mimiviridae; Megamimivirinae; Mimivirus; unclassified Mimivirus
GlycosylTransferases (GT) in 13 proteins; Carbohydrate-Binding Modules (CBM) in 1 proteins

GT2
  ORF [QTF49045.1]
  ORF [QTF49041.1]
  ORF [QTF49277.1]
  ORF [QTF49040.1]
  ORF [QTF49042.1]
GT8
  ORF [QTF49645.1]
GT25
  procollagen-lysine2C2-oxoglutarate 5-dioxygenase (Qu_240) [QTF49135.1]
  ORF [QTF49585.1]
GT25+GT10
  glycosyltransferase family 10 (Qu_693) [QTF49584.1]
GT32
  ORF [QTF49287.1]
GTnc
  ORF [QTF49637.1]
GTnc+GTnc
  ORF [QTF49098.1]
CBM13
  ricin-type lectin protein (Qu_307) [QTF49199.1]